Glycerolipid metabolism in Marinibacterium profundimaris 22II1 22F33
Subsystem of EMBL GEMs Marinibacterium profundimaris 22II1 22F33, a genome-scale metabolic model of Marinibacterium profundimaris 22II1 22F33. It holds 3 reactions and 4 genes.
The model file names no subsystems; reactions are grouped by the subsystem or pathway that their identifiers have in BiGG, VMH, KEGG or MetaCyc, so a group may be only a fragment of its pathway.

1. Alcohol dehydrogenase  glycerol  NADP (ALCD19y), EC 1.1.1.72
   D-Glyceraldehyde + H+ + NADPH → Glycerol + NADP+  (cytosol)
   Genes: WP_088653000.1

2. Dihydroxyacetone kinase (DHAK), EC 2.7.1.29
   ATP + Dihydroxyacetone → ADP + Dihydroxyacetone phosphate + H+  (cytosol)
   Genes: WP_088650597.1 or WP_088652012.1

3. D-Glyceraldehyde dehydrogenase (GLYALDDr), EC 1.2.1.3
   D-Glyceraldehyde + H2O + NAD+ → (R)-Glycerate + 2 H+ + NADH  (cytosol)
   Genes: WP_088650157.1

Genes: WP_088653000.1, WP_088650597.1, WP_088652012.1, WP_088650157.1